Organism: Aminicella lysinilytica. Proteins placed by automatic annotation (unreviewed entries).

Sub-pathway: UMP from uracil
Step 1 of 1: uracil phosphoribosyltransferase (EC 2.4.2.9). Genes: upp (EV211_11451, A0A4R6Q375)
  UMP + diphosphate = 5-phospho-alpha-D-ribose 1-diphosphate + uracil [RHEA:13017]

Pathway: UMP biosynthesis via salvage pathway (pyrimidine metabolism) in Aminicella lysinilytica.
